Pathway: O-Antigen nucleotide sugar biosynthesis - Nonlabens dokdonensis
KEGG pathway ndo00541
Organism: Nonlabens dokdonensis (Prokaryotes > Bacteria > Bacteroidota > Nonlabens)
The steps and any description are KEGG's general ones. This genome's genes are matched to them by orthology.
Class: Metabolism > Glycan biosynthesis and metabolism

The O-antigen is a repetitive glycan polymer with a repeat unit of two to six sugar residues, and comprises the outermost and immunogenic domain of the lipopolysaccharide (map00540). Most of the sugar residues are derived from nucleotide sugars and the genes for their biosynthesis seem to be well conserved among Gram-negative bacterial species. They include UDP-sugars synthesized from Glc-1P via UDP-Glc or from GlcNAc-1P via UDP-GlcNAc, GDP-sugars synthesized from Fru-6P via GDP-Man, and dTDP-sugars and CDP-sugars synthesized from Glc-1P via dTDP-Glc and CDP-Glc, respectively. CMP-sugars are also synthesized from UDP-GlcNAc. The O-antigen nucleotide sugar biosynthesis genes often form gene clusters with glycosyltransferase genes and other processing genes such as for translocation and polymerization.

[dTDP-L-Rha biosynthesis, Glc-1P => dTDP-L-Rha (module M00793, complete in this genome)]
(1) D-Glucose 1-phosphate => dTDP-glucose. dTTP + D-Glucose 1-phosphate <=> Diphosphate + dTDP-glucose (R02328, EC 2.7.7.24). Catalysed by glucose-1-phosphate thymidylyltransferase: DDD_1545, rmlA (DDD_3561).
(2) dTDP-glucose => dTDP-4-oxo-6-deoxy-D-glucose. dTDP-glucose <=> dTDP-4-oxo-6-deoxy-D-glucose + H2O (R06513, EC 4.2.1.46). Catalysed by dTDP-glucose 4,6-dehydratase: DDD_1366, DDD_3562.
(3) dTDP-4-oxo-6-deoxy-D-glucose <=> dTDP-4-dehydro-beta-L-rhamnose (R06514, EC 5.1.3.13). Catalysed by dTDP-4-dehydrorhamnose 3,5-epimerase: rmlC (DDD_1441).
(4) dTDP-4-dehydro-beta-L-rhamnose => dTDP-L-rhamnose. dTDP-L-rhamnose + NADP+ <=> dTDP-4-dehydro-beta-L-rhamnose + NADPH + H+ (R02777, EC 1.1.1.133). Catalysed by dTDP-4-dehydrorhamnose reductase: rfbD (DDD_1442).

[UDP-L-FucNAc biosynthesis, UDP-GlcNAc => UDP-L-FucNAc (module M00923, complete in this genome)]
(1) UDP-N-acetyl-alpha-D-glucosamine => UDP-2-acetamido-2,6-dideoxy-beta-L-arabino-hexos-4-ulose. UDP-N-acetyl-alpha-D-glucosamine <=> UDP-2-acetamido-2,6-dideoxy-beta-L-arabino-hexos-4-ulose + H2O (R09697, EC 4.2.1.115). Catalysed by UDP-N-acetylglucosamine 4,6-dehydratase: fnlA (DDD_3543).
(2) UDP-2-acetamido-2,6-dideoxy-beta-L-arabino-hexos-4-ulose <=> UDP-2-acetamido-2,6-dideoxy-beta-L-lyxo-4-hexulose (R12553, EC 1.1.1.367). Catalysed by UDP-2-acetamido-2,6-beta-L-arabino-hexul-4-ose reductase: fnlB (DDD_3541).
(3) UDP-2-acetamido-2,6-dideoxy-beta-L-lyxo-4-hexulose => UDP-2-acetamido-2,6-dideoxy-beta-L-talose. UDP-2-acetamido-2,6-dideoxy-beta-L-lyxo-4-hexulose + NADPH + H+ <=> UDP-2-acetamido-2,6-dideoxy-beta-L-talose + NADP+ (R12552, EC 1.1.1.367). Catalysed by UDP-2-acetamido-2,6-beta-L-arabino-hexul-4-ose reductase: fnlB.
(4) UDP-2-acetamido-2,6-dideoxy-beta-L-talose <=> UDP-N-acetyl-beta-L-fucosamine (R10676, EC 5.1.3.28). Catalysed by UDP-N-acetyl-L-fucosamine synthase: fnlC (DDD_3540).

[UDP-GalNAcA biosynthesis, UDP-GlcNAc => UDP-GalNAcA (module M01036, complete in this genome)]
(1) UDP-N-acetyl-alpha-D-glucosamine => UDP-N-acetyl-2-amino-2-deoxy-D-glucuronate. UDP-N-acetyl-alpha-D-glucosamine + 2 NAD+ + H2O <=> UDP-N-acetyl-2-amino-2-deoxy-D-glucuronate + 2 NADH + 2 H+ (R00421, EC 1.1.1.136). Catalysed by UDP-N-acetyl-D-glucosamine/UDP-N-acetyl-D-galactosamine dehydrogenase: DDD_3559.
(2) UDP-N-acetyl-2-amino-2-deoxy-D-glucuronate <=> UDP-N-acetyl-D-galactosaminuronic acid (R08706, EC 5.1.3.45). Catalysed by UDP-N-acetylglucosamine/UDP-N-acetyl-alpha-D-glucosaminouronate 4-epimerase: wbpP (DDD_3560).
(3) From the substrate of step 1: UDP-N-acetyl-alpha-D-glucosamine <=> UDP-N-acetyl-D-galactosamine (R00418, EC 5.1.3.7). Catalysed by UDP-N-acetylglucosamine/UDP-N-acetyl-alpha-D-glucosaminouronate 4-epimerase: wbpP.
(4) UDP-N-acetyl-D-galactosamine => UDP-N-acetyl-D-galactosaminuronic acid. UDP-N-acetyl-D-galactosamine + 2 NAD+ + H2O <=> UDP-N-acetyl-D-galactosaminuronic acid + 2 NADH + 2 H+ (R06894, EC 1.1.1.-). Catalysed by UDP-N-acetyl-D-glucosamine/UDP-N-acetyl-D-galactosamine dehydrogenase: DDD_3559.

[GDP-D-Rha4N biosynthesis, Fru-6P => GDP-D-Rha4N (module M01006, complete in this genome)]
(1) D-Fructose 6-phosphate => D-Mannose 6-phosphate. D-Mannose 6-phosphate <=> D-Fructose 6-phosphate (R00772, EC 5.3.1.8). Catalysed by mannose-6-phosphate isomerase: DDD_0901, DDD_2756.
(2) D-Mannose 6-phosphate <=> D-Mannose 1-phosphate (R01818, EC 5.4.2.8). Catalysed by phosphomannomutase: DDD_3007.
(3) D-Mannose 1-phosphate <=> GDP-mannose. GTP + D-Mannose 1-phosphate <=> Diphosphate + GDP-mannose (R00885, EC 2.7.7.13). Catalysed by mannose-1-phosphate guanylyltransferase: manC (DDD_3579).
(4) GDP-mannose => GDP-4-dehydro-6-deoxy-D-mannose. GDP-mannose <=> GDP-4-dehydro-6-deoxy-D-mannose + H2O (R00888, EC 4.2.1.47). Catalysed by GDPmannose 4,6-dehydratase: DDD_1444.
(5) GDP-4-dehydro-6-deoxy-D-mannose => GDP-4-amino-4,6-dideoxy-alpha-D-mannose. GDP-4-amino-4,6-dideoxy-alpha-D-mannose + 2-Oxoglutarate <=> GDP-4-dehydro-6-deoxy-D-mannose + L-Glutamate (R10460, EC 2.6.1.102). Catalysed by perosamine synthetase: DDD_3556.

[Further reactions]
- UDP-glucose => UDP-glucuronate. UDP-glucose + H2O + 2 NAD+ <=> UDP-glucuronate + 2 NADH + 2 H+ (R00286, EC 1.1.1.22). Catalysed by UDPglucose 6-dehydrogenase: DDD_3558.
- UDP-2-acetamido-2-deoxy-alpha-D-ribo-hex-3-uluronate => UDP-2-acetamido-3-amino-2,3-dideoxy-alpha-D-glucuronate. UDP-2-acetamido-2-deoxy-alpha-D-ribo-hex-3-uluronate + L-Glutamate <=> UDP-2-acetamido-3-amino-2,3-dideoxy-alpha-D-glucuronate + 2-Oxoglutarate (R10141, EC 2.6.1.98). Catalysed by UDP-2-acetamido-2-deoxy-ribo-hexuluronate aminotransferase: DDD_1172.
- GDP-4-dehydro-6-deoxy-D-mannose => GDP-L-fucose. GDP-L-fucose + NADP+ <=> GDP-4-dehydro-6-deoxy-D-mannose + NADPH + H+ (R05692, EC 1.1.1.271). Catalysed by GDP-L-fucose synthase: DDD_1445.
- UDP-N-acetyl-alpha-D-glucosamine <=> UDP-N-acetyl-D-mannosamine (R00420, EC 5.1.3.14). Catalysed by UDP-N-acetylglucosamine 2-epimerase (non-hydrolysing): DDD_2286.

[Other genes on the map]
- galE (DDD_1940): UDP-glucose 4-epimerase [K01784; EC 5.1.3.2]

[Compounds on the reference map, across all species]
UDP-glucose; UDP-N-acetyl-alpha-D-glucosamine; UDP-alpha-D-galactose; D-Fructose 6-phosphate; GDP-mannose; D-Glucose 1-phosphate; CMP-N-acetylneuraminate; UDP-glucuronate; UDP-N-acetyl-D-galactosamine; N-Acetylneuraminate; D-Mannose 6-phosphate; GDP-L-fucose; CDP-glucose; UDP-D-galacturonate; D-Mannose 1-phosphate; N-Acetyl-D-mannosamine; dTDP-4-dehydro-beta-L-rhamnose; dTDP-glucose; UDP-N-acetyl-D-mannosamine; CDP-4-dehydro-6-deoxy-D-glucose; GDP-4-dehydro-6-deoxy-D-mannose; CDP-abequose; UDP-L-iduronate; GDP-6-deoxy-D-talose; GDP-6-deoxy-D-mannose; dTDP-6-deoxy-beta-L-talose; dTDP-L-rhamnose; CDP-3,6-dideoxy-D-glucose; CDP-3,6-dideoxy-D-mannose; UDP-alpha-D-galactofuranose; dTDP-4-amino-4,6-dideoxy-D-glucose; CDP-4-dehydro-3,6-dideoxy-D-glucose; dTDP-4-amino-4,6-dideoxy-D-galactose; N-Acetyl-alpha-D-glucosamine 1-phosphate; UDP-N-acetyl-2-amino-2-deoxy-D-glucuronate; UDP-2-acetamido-4-dehydro-2,6-dideoxyglucose; UDP-2-acetamido-4-amino-2,4,6-trideoxy-alpha-D-glucose; dTDP-4-acetamido-4,6-dideoxy-D-glucose; UDP-N-acetyl-D-mannosaminouronate; dTDP-D-fucose; dTDP-4-oxo-6-deoxy-D-glucose; dTDP-3-oxo-6-deoxy-D-glucose; dTDP-3-amino-3,6-dideoxy-D-glucose; UDP-N-acetyl-D-galactosaminuronic acid; CDP-4-dehydro-3,6-dideoxy-D-glucose epimer; CDP-ascarylose; UDP-2,3-diacetamido-2,3-dideoxy-alpha-D-glucuronate; UDP-2,3-diacetamido-2,3-dideoxy-alpha-D-mannuronate; UDP-2-acetamido-2,6-dideoxy-beta-L-arabino-hexos-4-ulose; dTDP-3-amino-3,6-dideoxy-alpha-D-galactopyranose; dTDP-3-dehydro-6-deoxy-alpha-D-galactopyranose; UDP-4-amino-4,6-dideoxy-N-acetyl-beta-L-altrosamine; UDP-2,4-bis(acetamido)-2,4,6-trideoxy-beta-L-altropyranose; 2,4-Bis(acetamido)-2,4,6-trideoxy-beta-L-altropyranose; Pseudaminic acid; CMP-pseudaminic acid; dTDP-3-acetamido-3,6-dideoxy-alpha-D-galactopyranose; UDP-2-acetamido-3-amino-2,3-dideoxy-alpha-D-glucuronate; UDP-2-acetamido-2-deoxy-alpha-D-ribo-hex-3-uluronate; dTDP-4-acetamido-4,6-dideoxy-alpha-D-galactose; GDP-4-dehydro-3,6-dideoxy-alpha-D-mannose; GDP-beta-L-colitose; GDP-4-amino-4,6-dideoxy-alpha-D-mannose; GDP-4-acetamido-4,6-dideoxy-alpha-D-mannose; dTDP-alpha-D-fucofuranose; UDP-2-acetamido-2,6-dideoxy-beta-L-talose; UDP-2-acetamido-2,6-dideoxy-beta-L-lyxo-4-hexulose; UDP-N-acetyl-beta-L-fucosamine; UDP-2-acetamido-2-deoxy-alpha-D-galacturonamide; UDP-2,3-dideoxy-2-acetamido-3-acetamidino-alpha-D-mannuronic acid; UDP-2-acetamido-4-(D-alanylamino)-2,4,6-trideoxy-alpha-D-glucopyranose; UDP-2-acetamido-4-(D-alanylamino)-2,4,6-trideoxy-alpha-D-mannopyranose; 2-Acetamido-4-(D-alanylamino)-2,4,6-trideoxy-D-mannopyranose; 5-N-Acetyl-7-N-(D-alanyl)-legionaminic acid; CMP-5-N-acetyl-7-N-(D-alanyl)-legionaminic acid; UDP-2,4-diacetamido-2,4,6-trideoxy-beta-L-idose; UDP-2,4-diacetamido-2,4,6-trideoxy-beta-L-gulose; 2,4-Diacetamido-2,4,6-trideoxy-beta-L-gulose; 5,7-Diacetamido-3,5,7,9-tetradeoxy-L-glycero-D-galacto-non-2-ulosonic acid; CMP-5,7-diacetamido-3,5,7,9-tetradeoxy-L-glycero-D-galacto-non-2-ulosonic acid; dTDP-3-acetamido-3,6-dideoxy-alpha-D-glucose; UDP-2-acetamido-2,6-dideoxy-beta-L-mannose; UDP-2-acetamido-2,6-dideoxy-beta-L-glucose; UDP-2-acetamido-2,6-dideoxy-alpha-D-galactose; UDP-2-acetamido-2,6-dideoxy-alpha-D-glucose; UDP-2,6-dideoxy-2-acetamidino-beta-L-galactose; UDP-4-amino-4,6-dideoxy-N-acetyl-beta-L-idosamine; GDP-N-formyl-alpha-D-perosamine; UDP-2-acetamido-4-amino-2,4,6-trideoxy-D-galactose; UDP-2-acetamido-2-deoxy-L-altruronic acid

[Modules complete in this genome]
- CMP-KDO biosynthesis, ribulose-5P => CMP-KDO (M00063)
- dTDP-L-Rha biosynthesis, Glc-1P => dTDP-L-Rha (M00793)
- UDP-L-FucNAc biosynthesis, UDP-GlcNAc => UDP-L-FucNAc (M00923)
- GDP-L-Fuc biosynthesis, GDP-Man => GDP-L-Fuc (M01016)
- UDP-GalNAcA biosynthesis, UDP-GlcNAc => UDP-GalNAcA (M01036)
- GDP-D-Rha4N biosynthesis, Fru-6P => GDP-D-Rha4N (M01006)
- CMP-Leg5Ac7Ac biosynthesis, UDP-BacNAc4NAc => CMP-Leg5Ac7Ac (M01011)

[Related pathways]
- Amino sugar and nucleotide sugar metabolism
